# RNA polymerase II transcription pathway

Organism: Ictidomys tridecemlineatus
Source: Rat Genome Database Pathway Ontology annotations
Evidence codes: ISO sequence orthology

The series of events governing the synthesis of protein-coding messenger RNA (mRNA) precursors and of transcripts of many classes of non-coding genes.

Genes annotated directly (54):
- Med13 (mediator complex subunit 13): ISO PMID:24088064
- Med20 (mediator complex subunit 20): ISO PMID:24088064
- Cdk9 (cyclin dependent kinase 9): ISO PMID:22622228
- Med25 (mediator complex subunit 25): ISO PMID:24088064
- Med6 (mediator complex subunit 6): ISO PMID:24088064
- Med12l (mediator complex subunit 12L): ISO PMID:24088064
- Med22 (mediator complex subunit 22): ISO PMID:24088064
- Polr2h (RNA polymerase II, I and III subunit H): ISO PMID:22960599
- Med8 (mediator complex subunit 8): ISO PMID:24088064
- Med14 (mediator complex subunit 14): ISO PMID:24088064
- Med26 (mediator complex subunit 26): ISO PMID:24088064
- Med13l (mediator complex subunit 13L): ISO PMID:24088064
- Cdk12 (cyclin dependent kinase 12): ISO PMID:22622228
- Polr2c (RNA polymerase II subunit C): ISO PMID:22960599
- Cdc14b (cell division cycle 14B): ISO PMID:22622228
- Cdk7 (cyclin dependent kinase 7): ISO PMID:22622228
- Cdc14a (cell division cycle 14A): ISO PMID:22622228
- Med17 (mediator complex subunit 17): ISO PMID:24088064
- Polr2b (RNA polymerase II subunit B): ISO PMID:22960599
- Med15 (mediator complex subunit 15): ISO PMID:24088064
- Med28 (mediator complex subunit 28): ISO PMID:24088064
- Ccnc (cyclin C): ISO PMID:24088064
- Med27 (mediator complex subunit 27): ISO PMID:24088064
- LOC120889506 (DNA-directed RNA polymerases I, II, and III subunit RPABC5): ISO PMID:22960599
- Med11 (mediator complex subunit 11): ISO PMID:24088064
- Med19 (mediator complex subunit 19): ISO PMID:24088064
- Polr2e (RNA polymerase II, I and III subunit E): ISO PMID:22960599
- Cdk8 (cyclin dependent kinase 8): ISO PMID:22622228; ISO PMID:24088064
- Med31 (mediator complex subunit 31): ISO PMID:24088064
- Ctdsp1 (CTD small phosphatase 1): ISO PMID:22622228
- Polr2j (RNA polymerase II subunit J): ISO PMID:22960599
- Ssu72 (SSU72 homolog, RNA polymerase II CTD phosphatase): ISO PMID:22622228
- Ctdp1 (CTD phosphatase 1): ISO PMID:22622228
- Med21 (mediator complex subunit 21): ISO PMID:24088064
- Rpap2 (RNA polymerase II associated protein 2): ISO PMID:22622228
- Polr2k (RNA polymerase II, I and III subunit K): ISO PMID:22960599
- LOC101963893 (mediator of RNA polymerase II transcription subunit 23): ISO PMID:24088064
- Med1 (mediator complex subunit 1): ISO PMID:24088064
- Med29 (mediator complex subunit 29): ISO PMID:24088064
- Med12 (mediator complex subunit 12): ISO PMID:24088064
- Med4 (mediator complex subunit 4): ISO PMID:24088064
- Polr2d (RNA polymerase II subunit D): ISO PMID:22960599
- Med24 (mediator complex subunit 24): ISO PMID:24088064
- Med16 (mediator complex subunit 16): ISO PMID:24088064
- Cdk19 (cyclin dependent kinase 19): ISO PMID:24088064
- Med18 (mediator complex subunit 18): ISO PMID:24088064
- Med7 (mediator complex subunit 7): ISO PMID:24088064
- Med10 (mediator complex subunit 10): ISO PMID:24088064
- Med30 (mediator complex subunit 30): ISO PMID:24088064
- Polr2a (RNA polymerase II subunit A): ISO PMID:22960599
- Polr2g (RNA polymerase II subunit G): ISO PMID:22960599
- Polr2i (RNA polymerase II subunit I): ISO PMID:22960599
- Med9 (mediator complex subunit 9): ISO PMID:24088064
- Polr2f (RNA polymerase II, I and III subunit F): ISO PMID:22960599

Further genes annotated to more specific terms (226):
Wdr33 Gtf2f1 Aff4 Prpf18 Hnrnpl Tbp Rnmt Hspa8 Tada2a Pnn Nudt21 Ccnh Snrpc Snw1 Rbm22 Ddx23 Rbm8a Tcea3 Eaf1 Skic8 Prpf31 Supt16h Ercc2 Ddx46 Pole3
Ptbp2 Srrm4 Sart3 Mbnl1 Taf10 Ccnk Snrpe Ppig Cstf2t Hnrnpk Ddx42 Cpsf6 Tcea1 Aar2 Qki Sf3b1 Cdc5l Snrpa Nelfb Aff1 Plrg1 Magohb Prpf4 Hnrnpm Taf7
Cpsf3 Taf11 Dhx38 Taf6 Taf3 Prpf3 Hnrnpa1 Lsm4 Ercc5 Ppil2 Cpsf7 Cstf1 Ccnt2 Ccnt1 Gtf2h5 Hnrnph3 Lsm8 Gtf2h4 Sf3b5 Srsf7 Ercc3 Gtf2e2 Srrm2 Ssrp1 Tada3
Slu7 Gtf2b Eftud2 Mllt3 Taf13 Taf6l Cstf2 Snu13 Ptbp1 Sf3b4 Pabpn1 Hcfc2 Cpsf2 Snrnp70 Ppil3 Snrpf Ell Snrpb2 Aqr Wdr5 Atxn7 Dhx15 Snrpd1 Taf4 Hnrnpu
Sf3a2 Clp1 Eny2 Eaf2 Isy1 Snrpb Cpsf1 Bcas2 Trrap Sf3a1 Srsf10 Xrn2 Paf1 Gtf2h3 Fip1l1 Hnrnpa0 Sympk Dhx16 Supt3h Dxo Srsf2 Ell2 Kat2b Taf5 Zzz3
Srrm1 Supt4h1 Sf3b2 Dr1 Ncbp1 Snrnp200 Taf9 Bud31 Sgf29 Nelfcd Dhx8 Rbmx Leo1 Gtf2a1 Ctnnbl1 Ddx39b U2af2 Prpf6 Srsf1 Prpf19 Syncrip Snrpd3 Supt20h Srsf6 Sf3a3
Ell3 Lsm3 Snrpd2 Taf15 Taf5l Papolb Nelfa Srsf3 Srsf11 Cdc73 Snrpa1 Taf12 Rtf1 Gtf2a2 Papolg Usp22 Cstf3 Cwc15 Yeats2 Hnrnph1 Tada2b Taf8 Mbip Cpsf4 Tcea2
Ctr9 Eif4a3 Txnl4a Hnrnpd Srsf12 Srsf4 Kat14 Lsm6 Supt5h Papola Ppih Supt7l Tada1 Mnat1 Hnrnpa3 Mllt1 Crnkl1 Hnrnpa2b1 Lsm5 Srsf9 Tial1 Hnrnpr Hnrnpc Ccdc12 Nelfe
Ppil1 Sf3b6 Xab2 Hnrnpab Taf2 U2af1 Lsm2 Atxn7l3 Pcf11 Srsf5 Ncbp2 Lsm7 Ramac Rnps1 Syf2 Sf1 Ppie Sf3b3 Gtf2f2 Gtf2h1 Snrpg Rngtt Taf1 Gtf2e1 Kat2a
Prpf8

Identifier: PW:0000127
Parent terms: is a eukaryotic RNA polymerase transcription pathway
Child terms with annotated genes: RNA polymerase II transcription initiation pathway (57); RNA polymerase II transcription elongation pathway (35); RNA polymerase II transcription termination pathway (18); mRNA maturation pathway (141); lncRNA maturation pathway (114)
